EFNA2
Organism: Canis lupus familiaris

Receptors in cell-cell communication lists:
1. EPHA1: listed by ConnectomeDB2025; inferred from the human pair; PMID 22568954
2. EPHA10: listed by ConnectomeDB2025; inferred from the human pair; PMID 15777695
3. EPHA2: listed by ConnectomeDB2025; inferred from the human pair; PMID 15777695, 22568954, 8755474
4. EPHA3: listed by ConnectomeDB2025; inferred from the human pair; PMID 22568954, 9751130
5. EPHA4: listed by ConnectomeDB2025; inferred from the human pair; PMID 22568954
6. EPHA5: listed by ConnectomeDB2025; inferred from the human pair; PMID 10531456, 22568954
7. EPHA6: listed by ConnectomeDB2025; inferred from the human pair; PMID 22568954
8. EPHA7: listed by ConnectomeDB2025; inferred from the human pair; PMID 10366629, 22568954
9. EPHA8: listed by ConnectomeDB2025; inferred from the human pair; PMID 22568954
10. EPHB2: listed by ConnectomeDB2025; inferred from the human pair; PMID 22568954